Organism: Streptomyces coryli. Proteins placed by automatic annotation (unreviewed entries).

Sub-pathway: 7,8-dihydroneopterin triphosphate from GTP
Step 1 of 1: GTP cyclohydrolase I (EC 3.5.4.16). Genes: folE (G5C51_14725, A0A6G4U1J1)
  GTP + H2O = 7,8-dihydroneopterin 3'-triphosphate + formate + H(+) [RHEA:17473]

Pathway: 7,8-dihydroneopterin triphosphate biosynthesis (cofactor biosynthesis) in Streptomyces coryli.
